Organism: Zea mays HP301
Source: MaizeGDB_E2P2_HP301 E2P2 pathway table (computationally predicted pathway/genome database)

Steps:
1. GMP + H2O => guanosine + phosphate (EC 3.1.3.5)
   enzyme: 5'-nucleotidase, encoded by Zm00027ab059740, Zm00027ab157200, Zm00027ab222560, Zm00027ab307810, Zm00027ab318180, Zm00027ab338730, Zm00027ab366360
2. H+ + H2O + guanosine => ammonium + xanthosine (EC 3.5.4.15)
   no enzyme is linked to this step in the database
3. xanthosine + H2O => D-ribofuranose + xanthine (EC 3.2.2.1)
   enzyme: purine nucleosidase, encoded by Zm00027ab096720
4. xanthine + NAD+ + H2O <=> urate + NADH + H+ (EC 1.17.1.4)
   enzyme: xanthine dehydrogenase, encoded by Zm00027ab003410, Zm00027ab021010, Zm00027ab103520, Zm00027ab417300

Genes (12): Zm00027ab059740, Zm00027ab157200, Zm00027ab222560, Zm00027ab307810, Zm00027ab318180, Zm00027ab338730, Zm00027ab366360, Zm00027ab096720, Zm00027ab003410, Zm00027ab021010, Zm00027ab103520, Zm00027ab417300

This is the pathway guanosine nucleotides degradation I

Identifier: PWY-6607
Pathway class: Guanosine Nucleotide Degradation
Evidence in the reference record: computational

Summary (from the reference record of this pathway):
General Background The distinction between nucleoside degradation and salvage is not always straight forward. A general rule is that degradation pathways start with the nucleotide forms and convert them to simpler forms, eventually leading to complete mineralization, while salvage pathways start with either the nucleoside or the free base form, and convert those to the nucleotide forms. Nucleotide recycling is achieved by a combination of both types - a nucleotide is partially degraded via a degradation pathway, but the products are shuttled into a salvage pathway rather then towrds complete mineralization. About This Pathway In most plants, purine nucleotides are completely degraded to CO2 and ammonia via the ureides S-allantoin and allantoate. This degradation proceeds via the intermediates xanthine and urate. The initial step of GMP degradation in this pathway is the conversion of GMP to guanosine, which is degraded to xanthine via xanthosine. A different route from guanosine to xanthine is described in pathway guanosine nucleotides degradation II. Studies in tea leaves and cultured Catharanthus roseus cells showed that guanosine deaminase activity was much higher than that of guanine deaminase, indicating that degradation of GMP via the pathway depicted here is likely to be the major route in this plant. However, the guanosine deaminase enzymatic activity has not been reported from other sources. Regardless of the exact steps leading to its formation, xanthine is converted to urate by xanthine dehydrogenase [PMID 14726515], and the latter is converted to S-allantoin as described in urate degradation to allantoin.
